Organism: [Phormidium] sp. ETS-05, genome GCF_016446395.1 (Cyanobacteriota); 4 of 8 orthologous groups of one pathway present.

- PlsC, 1-acyl-sn-glycerol-3-phosphate acyltransferase (COG0204; EC 2.3.1.51): HEQ85_RS06630 (WP_199248830.1, 216 aa), HEQ85_RS06675 (WP_199248838.1, 245 aa), HEQ85_RS24310 (WP_233258806.1, 254 aa)
- CdsA, CDP-diglyceride synthetase (COG0575; EC 2.7.7.41): HEQ85_RS16725 (WP_199250448.1, 287 aa)
- Cls, Phosphatidylserine/phosphatidylglycerophosphate/cardiolipin synthase (COG1502; EC 2.7.8.8): HEQ85_RS23135 (WP_199247039.1, 267 aa)
- PgsA, Phosphatidylglycerophosphate synthase (COG0558; EC 2.7.8.5): HEQ85_RS07245 (WP_199248927.1, 194 aa), HEQ85_RS11105 (WP_199249566.1, 178 aa), HEQ85_RS18550 (WP_233258289.1, 209 aa), HEQ85_RS19380 (WP_199246243.1, 215 aa)
Not found in this genome: PlsB (COG2937), Psd (COG0688), PgpA (COG1267), PgpB (COG0671)

Pathway or system: Phospholipid biosynthesis.
